Pentose and glucuronate interconversion in Chitinophaga terrae (ex Kim and Jung 2007)

Class: Carbohydrate metabolism. Proteins placed by automatic annotation (unreviewed entries).

Member: glucuronate isomerase (EC 5.3.1.12). Genes: uxaC (SAMN05660909_03131, A0A1H4DGI1)
  D-glucuronate = D-fructuronate [RHEA:13049]
  aldehydo-D-galacturonate = keto-D-tagaturonate [RHEA:27702]
Member: mannonate dehydratase (EC 4.2.1.8). Genes: uxuA (SAMN05660909_04443, A0A1H4FKL9)
  D-mannonate = 2-dehydro-3-deoxy-D-gluconate + H2O [RHEA:20097]
